Pyrimidine biosynthesis in Koleobacter methoxysyntrophicus NRmbB1

Genome GCF_017301615.1 (Clostridia); 9 of 10 orthologous groups present.

- PyrB, Asparta (COG0540; Hte carbamoyltransferase, catalytic subunit): H0A61_RS05545 (WP_206708966.1, 312 aa)
- AllB, Dihydroorotase (COG0044; EC 3.5.2.3): H0A61_RS05550 (WP_206708967.1, 428 aa), H0A61_RS06005 (WP_206709055.1, 424 aa)
- PyrD, Dihydroorotate dehydrogenase (COG0167; EC 1.3.5.2): H0A61_RS05570 (WP_206708971.1, 314 aa)
- PyrE, Orotate phosphoribosyltransferase (COG0461; EC 2.4.2.10): H0A61_RS05580 (WP_206708973.1, 190 aa)
- PyrF, Orotidine-5'-phosphate decarboxylase (COG0284; EC 4.1.1.23): H0A61_RS05575 (WP_206708972.1, 239 aa)
- Adk, Adenylate kinase (COG0563; EC 2.7.4.3): H0A61_RS06740 (WP_206709183.1, 216 aa)
- PyrH, Uridylate kinase (COG0528; EC 2.7.4.22): H0A61_RS11495 (WP_206707251.1, 239 aa)
- Ndk, Nucleoside diphosphate kinase (COG0105; EC 2.7.4.6): H0A61_RS12585 (WP_206707445.1, 135 aa)
- PyrG, CTP synthase (UTP-ammonia lyase) (COG0504; EC 6.3.4.2): H0A61_RS05680 (WP_206708992.1, 537 aa)
Not found in this genome: PyrC (COG0418)
